# Aminoacyl-tRNA biosynthesis - Polystyrenella longa
KEGG pathway plon00970
Organism: Polystyrenella longa (Prokaryotes > Bacteria > Planctomycetota > Polystyrenella)
Genes are placed on KEGG's reference pathway by orthology. The organism may not use every step.
Only part of this genome's gene assignments is listed here.
Class: Genetic Information Processing > Translation

## Reactions
* L-Tyrosine => L-Tyrosyl-tRNA(Tyr). ATP + L-Tyrosine + tRNA(Tyr) <=> AMP + Diphosphate + L-Tyrosyl-tRNA(Tyr) (R02918, EC 6.1.1.1). Catalysed by tyrosyl-tRNA synthetase: tyrS (Pla110_21350).
* L-Alanine => L-Alanyl-tRNA. ATP + L-Alanine + tRNA(Ala) <=> AMP + Diphosphate + L-Alanyl-tRNA (R03038, EC 6.1.1.7). Catalysed by alanyl-tRNA synthetase: alaS (Pla110_16490).
* L-Arginine => L-Arginyl-tRNA(Arg). ATP + L-Arginine + tRNA(Arg) <=> AMP + Diphosphate + L-Arginyl-tRNA(Arg) (R03646, EC 6.1.1.19). Catalysed by arginyl-tRNA synthetase: argS (Pla110_31950).
* L-Asparagine => L-Asparaginyl-tRNA(Asn). ATP + L-Asparagine + tRNA(Asn) <=> AMP + Diphosphate + L-Asparaginyl-tRNA(Asn) (R03648, EC 6.1.1.22). Catalysed by asparaginyl-tRNA synthetase: asnS (Pla110_38410).
* L-Asparaginyl-tRNA(Asn) => L-Aspartyl-tRNA(Asn). L-Asparaginyl-tRNA(Asn) + L-Glutamate + Orthophosphate + ADP <=> L-Aspartyl-tRNA(Asn) + L-Glutamine + ATP + H2O (R04212, EC 6.3.5.6). Catalysed by aspartyl-tRNA(Asn)/glutamyl-tRNA(Gln) amidotransferase subunit A: gatA_1 (Pla110_16860); aspartyl-tRNA(Asn)/glutamyl-tRNA(Gln) amidotransferase subunit B: gatB (Pla110_16850); aspartyl-tRNA(Asn)/glutamyl-tRNA(Gln) amidotransferase subunit C: gatC (Pla110_16870).
* L-Cysteine => L-Cysteinyl-tRNA(Cys). ATP + L-Cysteine + tRNA(Cys) <=> AMP + Diphosphate + L-Cysteinyl-tRNA(Cys) (R03650, EC 6.1.1.16). Catalysed by cysteinyl-tRNA synthetase: cysS (Pla110_12700).
* L-Glutamate => L-Glutamyl-tRNA(Gln). ATP + L-Glutamate + tRNA(Gln) <=> AMP + Diphosphate + L-Glutamyl-tRNA(Gln) (R03651, EC 6.1.1.24). Catalysed by nondiscriminating glutamyl-tRNA synthetase: gltX (Pla110_01340).
* Glutaminyl-tRNA => L-Glutamyl-tRNA(Gln). Glutaminyl-tRNA + L-Glutamate + Orthophosphate + ADP <=> L-Glutamyl-tRNA(Gln) + L-Glutamine + ATP + H2O (R03905, EC 6.3.5.7). Catalysed by aspartyl-tRNA(Asn)/glutamyl-tRNA(Gln) amidotransferase subunit A: gatA_1; aspartyl-tRNA(Asn)/glutamyl-tRNA(Gln) amidotransferase subunit B: gatB; aspartyl-tRNA(Asn)/glutamyl-tRNA(Gln) amidotransferase subunit C: gatC.
* Glycine => Glycyl-tRNA(Gly). ATP + Glycine + tRNA(Gly) <=> AMP + Diphosphate + Glycyl-tRNA(Gly) (R03654, EC 6.1.1.14). Catalysed by glycyl-tRNA synthetase: glyQS (Pla110_24100).
* L-Histidine => L-Histidyl-tRNA(His). ATP + L-Histidine + tRNA(His) <=> AMP + Diphosphate + L-Histidyl-tRNA(His) (R03655, EC 6.1.1.21). Catalysed by histidyl-tRNA synthetase: hisS (Pla110_45780).
* L-Isoleucine => L-Isoleucyl-tRNA(Ile). ATP + L-Isoleucine + tRNA(Ile) <=> AMP + Diphosphate + L-Isoleucyl-tRNA(Ile) (R03656, EC 6.1.1.5). Catalysed by isoleucyl-tRNA synthetase: ileS (Pla110_13890).
* L-Leucine => L-Leucyl-tRNA. ATP + L-Leucine + tRNA(Leu) <=> AMP + Diphosphate + L-Leucyl-tRNA (R03657, EC 6.1.1.4). Catalysed by leucyl-tRNA synthetase: leuS (Pla110_05060).
* L-Lysine => L-Lysyl-tRNA. ATP + L-Lysine + tRNA(Lys) <=> AMP + Diphosphate + L-Lysyl-tRNA (R03658, EC 6.1.1.6). Catalysed by lysyl-tRNA synthetase, class II: lysS (Pla110_02420).
* L-Methionine => L-Methionyl-tRNA. ATP + L-Methionine + tRNA(Met) <=> AMP + Diphosphate + L-Methionyl-tRNA (R03659, EC 6.1.1.10). Catalysed by methionyl-tRNA synthetase: metG (Pla110_07370).
* L-Methionyl-tRNA + 10-Formyltetrahydrofolate <=> Tetrahydrofolate + N-Formylmethionyl-tRNA (R03940, EC 2.1.2.9). Catalysed by methionyl-tRNA formyltransferase: fmt (Pla110_32590).
* L-Phenylalanine => L-Phenylalanyl-tRNA(Phe). ATP + L-Phenylalanine + tRNA(Phe) <=> AMP + Diphosphate + L-Phenylalanyl-tRNA(Phe) (R03660, EC 6.1.1.20). Catalysed by phenylalanyl-tRNA synthetase alpha chain: pheS (Pla110_14760); phenylalanyl-tRNA synthetase beta chain: pheT (Pla110_28780).
* L-Proline => L-Prolyl-tRNA(Pro). ATP + L-Proline + tRNA(Pro) <=> AMP + Diphosphate + L-Prolyl-tRNA(Pro) (R03661, EC 6.1.1.15). Catalysed by prolyl-tRNA synthetase: proS (Pla110_16800).
* L-Serine => L-Seryl-tRNA(Ser). ATP + L-Serine + tRNA(Ser) <=> AMP + Diphosphate + L-Seryl-tRNA(Ser) (R03662, EC 6.1.1.11). Catalysed by seryl-tRNA synthetase: serS (Pla110_30780).
* L-Threonine => L-Threonyl-tRNA(Thr). ATP + L-Threonine + tRNA(Thr) <=> AMP + Diphosphate + L-Threonyl-tRNA(Thr) (R03663, EC 6.1.1.3). Catalysed by threonyl-tRNA synthetase: thrS (Pla110_21510).
* L-Tryptophan => L-Tryptophanyl-tRNA(Trp). ATP + L-Tryptophan + tRNA(Trp) <=> AMP + Diphosphate + L-Tryptophanyl-tRNA(Trp) (R03664, EC 6.1.1.2). Catalysed by tryptophanyl-tRNA synthetase: trpS (Pla110_22850).
* L-Valine => L-Valyl-tRNA(Val). ATP + L-Valine + tRNA(Val) <=> AMP + Diphosphate + L-Valyl-tRNA(Val) (R03665, EC 6.1.1.9). Catalysed by valyl-tRNA synthetase: valS (Pla110_20370).
* L-Aspartate => L-Aspartyl-tRNA(Asp). tRNA(Asp) + L-Aspartate + ATP <=> L-Aspartyl-tRNA(Asp) + Diphosphate + AMP (R05577, EC 6.1.1.12). Catalysed by aspartyl-tRNA synthetase: aspS (Pla110_28350).
* L-Glutamate => L-Glutamyl-tRNA(Glu). tRNA(Glu) + L-Glutamate + ATP <=> L-Glutamyl-tRNA(Glu) + Diphosphate + AMP (R05578, EC 6.1.1.17, 6.1.1.24). Catalysed by glutamyl-tRNA synthetase: gltX.
* L-Serine => L-Seryl-tRNA(Sec). ATP + L-Serine + tRNA(Sec) <=> AMP + Diphosphate + L-Seryl-tRNA(Sec) (R08218, EC 6.1.1.11). Catalysed by seryl-tRNA synthetase: serS.

## Other genes on the map
* Pla110_35070: tRNA-Trp [K14235]
